nitric oxide biosynthesis II (mammals)

Organism: Zea mays Oh43
Source: MaizeGDB_E2P2_Oh43 E2P2 pathway table (computationally predicted pathway/genome database)

Identifier: PWY-4983
Synonyms: L-citrulline-NO cycle; L-citrulline-nitric oxide cycle
Pathway class: L-arginine Degradation; Nitric Oxide Biosynthesis; L-arginine Biosynthesis
Evidence in the reference record: computational

Summary (from the reference record of this pathway):
General background: The metabolism of L-arginine comprises various pathways that overlap and interconnect with each other such as the arginine biosynthesis II (acetyl cycle), urea cycle and the citrulline-nitric oxide cycle (this pathway). Nitric oxide (NO), the main product of this cycle, has been established for some time as a unique type of biological messenger in animal cells [PMID 17513437]. Moreover, also plants have been shown to produce NO in a variety of biochemical and chemical processes. NO has been reported to play an important role in signal transduction pathways and is included in such vital physiological responses as modulation of hormonal, wounding and defense responses, and regulation of cell death [PMID 11286923] [PMID 15231269]. About the pathway: The biosynthesis of NO in both plants and animals is primarily catalyzed by nitric oxide synthase (NOS). The debate whether or not NOS exists and operates in plants is ongoing. However, a nitric oxide synthase (AtNOS1) producing NO while converting L-arginine to citrulline has been identified and partially characterized in Arabidopsis thaliana [PMID 14526079]. Nevertheless, the controversies about the enzyme [PMID 17030145] demands further investigation to shed light on biosynthesis and regulation of NO production in plants. Argininosuccinate synthetase (ASS, EC 6.3.4.5) catalyses the condensation of citrulline and aspartate to form argininosuccinate, the immediate precursor of arginine. This enzyme has not yet been identified in Arabidopsis thaliana but the presence of argininosuccinate in Arabidopsis substantiates the existence of the reaction. The final step, the reversible conversion of argininosuccinate to arginate and fumarate catalyzed by the argininosuccinate lyase has been demonstrated in Arabidopsis; the enzyme was partially purified and characterized from Arabidopsis leaves [PMID 17651442]. This enzyme, together with argininosuccinate synthetase is also constituent of the arginine biosynthesis and the urea cycle indicating the complex regulation of these pathways in plants.

Reactions in order:
1. 2 L-arginine + 3 NADPH + H+ + 4 dioxygen => 2 L-citrulline + 2 nitric oxide + 3 NADP+ + 4 H2O (EC 1.14.13.39; NITRIC-OXIDE-SYNTHASE-RXN)
   enzyme: nitric-oxide synthase (NADPH), encoded by Zm00039ab087330, Zm00039ab200220, Zm00039ab214620, Zm00039ab317370
   follows step 3
2. L-aspartate + L-citrulline + ATP => H+ + L-arginino-succinate + diphosphate + AMP (EC 6.3.4.5; ARGSUCCINSYN-RXN)
   enzyme: argininosuccinate synthase, encoded by Zm00039ab420800
3. L-arginino-succinate => L-arginine + fumarate (EC 4.3.2.1; ARGSUCCINLYA-RXN)
   enzyme: argininosuccinate lyase, encoded by Zm00039ab404210

Genes (6): Zm00039ab087330, Zm00039ab200220, Zm00039ab214620, Zm00039ab317370, Zm00039ab420800, Zm00039ab404210
